Pathway: Phosphotransferase system (PTS) - Streptomyces pluripotens
KEGG pathway splu02060
Organism: Streptomyces pluripotens (Prokaryotes > Bacteria > Actinomycetota > Streptomyces)
Projected from a reference pathway through KEGG orthologs, so not all of it need apply to this organism.
Class: Environmental Information Processing > Membrane transport

## Interactions and regulation (reference wiring, genes placed by orthology)
* LK06_003700 [ptsI] activates LK06_025315 [ptsH] by phosphorylation.
* LK06_025315 [ptsH] activates LK06_003695 [crr], LK06_011145 [nagE]/LK06_011150 [nagE] and LK06_018275 [scrA] by phosphorylation.
* LK06_003695 [crr] is linked to D-Glucose 6-phosphate (relation type not given).
* LK06_011145 [nagE]/LK06_011150 [nagE] is linked to N-Acetyl-D-glucosamine 6-phosphate (relation type not given).
* LK06_003695 [crr] is linked to Maltose 6'-phosphate/D-Glucose 6-phosphate (relation type not given).
* LK06_018275 [scrA] is linked to Sucrose 6-phosphate (relation type not given).
* LK06_003695 [crr] is linked to Arbutin 6-phosphate/Salicin 6-phosphate/6-Phospho-beta-D-glucosyl-(1,4)-D-glucose (relation type not given).
* LK06_003695 [crr] is linked to N-Acetylmuramic acid 6-phosphate (relation type not given).
* LK06_003695 [crr] is linked to alpha,alpha'-Trehalose 6-phosphate (relation type not given).
* D-Glucose is linked to LK06_003695 [crr] (relation type not given).
* N-Acetyl-D-glucosamine is linked to LK06_011145 [nagE]/LK06_011150 [nagE] (relation type not given).
* Maltose/D-Glucose is linked to LK06_003695 [crr] (relation type not given).
* Sucrose is linked to LK06_018275 [scrA] (relation type not given).
* Arbutin/Salicin/Cellobiose is linked to LK06_003695 [crr] (relation type not given).
* alpha,alpha-Trehalose is linked to LK06_003695 [crr] (relation type not given).
* N-Acetylmuramate is linked to LK06_003695 [crr] (relation type not given).

## Genes
* LK06_003700: phosphoenolpyruvate--protein phosphotransferase [K08483; EC 2.7.3.9]
* LK06_025315: phosphocarrier protein HPr [K02784]
* LK06_003695: phosphoenolpyruvate--carbohydrate phosphotransferase [K02777; EC 2.7.1.-]
* LK06_011145: PTS lactose transporter subunit IIC [K02804; EC 2.7.1.193]
* LK06_011150: PTS sugar transporter subunit IIA [K02804; EC 2.7.1.193]
* LK06_018275: PTS sugar transporter subunit IIC [K02810; EC 2.7.1.211]
